Organism: Ancylomarina subtilis. Proteins placed by automatic annotation (unreviewed entries).

Member: galactokinase (EC 2.7.1.6). Genes: galK (EV201_0123, A0A4Q7VHF0)
  alpha-D-galactose + ATP = alpha-D-galactose 1-phosphate + ADP + H(+) [RHEA:13553]
Member: UDP-glucose--hexose-1-phosphate uridylyltransferase (EC 2.7.7.12). Genes: EV201_0124 (A0A4Q7VHI7)
  alpha-D-galactose 1-phosphate + UDP-alpha-D-glucose = alpha-D-glucose 1-phosphate + UDP-alpha-D-galactose [RHEA:13989]
Member: UDP-glucose 4-epimerase (EC 5.1.3.2). Genes: EV201_0010 (A0A4Q7VH50)
  UDP-alpha-D-glucose = UDP-alpha-D-galactose [RHEA:22168]

Pathway: galactose metabolism (carbohydrate metabolism) in Ancylomarina subtilis.
